One subsystem of EMBL GEMs Romboutsia lituseburensis DSM 797, a genome-scale metabolic model of Romboutsia lituseburensis DSM 797: 7 reactions and 10 genes.
The model file names no subsystems; reactions are grouped by the subsystem or pathway that their identifiers have in BiGG, VMH, KEGG or MetaCyc, so a group may be only a fragment of its pathway.

1. Alanine racemase, EC 5.1.1.1
   L-Alanine ⇌ D-Alanine  (cytosol)
   Genes: WP_092727680.1

2. L-alanine transaminase, EC 2.6.1.2
   2-Oxoglutarate + L-Alanine ⇌ L-Glutamate + Pyruvate  (cytosol)
   Genes: WP_092723230.1 or WP_092724615.1 or WP_092727778.1

3. Aspartate transaminase, EC 2.6.1.1
   2-Oxoglutarate + L-Aspartate ⇌ L-Glutamate + Oxaloacetate  (cytosol)
   Genes: WP_092723230.1 or WP_092724615.1 or WP_092724655.1 or WP_092727890.1

4. E L-alanine-alpha-keto acid aminotransferase, EC 2.6.1.12
   L-Alanine + Oxaloacetate ⇌ L-Aspartate + Pyruvate  (cytosol)
   Genes: WP_092724655.1

5. Asparagine synthase (glutamine-hydrolysing), EC 6.3.5.4
   L-Aspartate + ATP + L-Glutamine + H2O → AMP + L-Asparagine + L-Glutamate + H+ + Diphosphate  (cytosol)
   Genes: WP_092724387.1 or WP_092725045.1

6. L-asparaginase, EC 3.5.1.38
   L-Asparagine + H2O → L-Aspartate + Ammonium  (cytosol)
   Genes: WP_092726647.1

7. Asparagine synthetase, EC 6.3.1.1
   L-Aspartate + ATP + Ammonium → AMP + L-Asparagine + H+ + Diphosphate  (cytosol)
   Genes: WP_092726301.1

Subsystem: Alanine and Aspartate Metabolism